Protein homeostasis > proteolysis > metallopeptidase activities > FtsH endopeptidase activities > FtsH plastidial protease complexes
Tripterygium wilfordii, MapMan bin assignment (PLAZA 5.0)

Identifier: 19.4.5.8.2
Parent bin: Protein homeostasis > proteolysis > metallopeptidase activities > FtsH endopeptidase activities
Child terms with annotated genes: Protein homeostasis > proteolysis > metallopeptidase activities > FtsH endopeptidase activities > FtsH plastidial protease complexes > component FtsH1/2/5/6/8 (4); Protein homeostasis > proteolysis > metallopeptidase activities > FtsH endopeptidase activities > FtsH plastidial protease complexes > component FtsH7/9 (2)

Protein homeostasis > proteolysis > metallopeptidase activities > FtsH endopeptidase activities > FtsH plastidial protease complexes > component FtsH1/2/5/6/8 (4):
TWI12G0176, TWI23G1254, TWI59G0450, TWI60G1097

Protein homeostasis > proteolysis > metallopeptidase activities > FtsH endopeptidase activities > FtsH plastidial protease complexes > component FtsH7/9 (2):
TWI31G1099, TWI79G1750
